Organism: Desulfitobacterium chlororespirans DSM 11544. Proteins placed by automatic annotation (unreviewed entries).

Member: glucose-1-phosphate adenylyltransferase (EC 2.7.7.27). Genes: glgC (SAMN02745215_04407, A0A1M7UQM8)
  alpha-D-glucose 1-phosphate + ATP + H(+) = ADP-alpha-D-glucose + diphosphate [RHEA:12120]
Member: starch synthase (EC 2.4.1.21). Genes: glgA (SAMN02745215_04409, A0A1M7UQG5)
  [(1->4)-alpha-D-glucosyl](n) + ADP-alpha-D-glucose = [(1->4)-alpha-D-glucosyl](n+1) + ADP + H(+) [RHEA:18189]
Other members. Genes: glgB (SAMN02745215_04405, A0A1M7UQF2)

Pathway: glycogen biosynthesis (glycan biosynthesis) in Desulfitobacterium chlororespirans DSM 11544.
